Clusters of the STRING functional association network
Organism: Streptomyces avermitilis
Each line gives the genes, then the name.

KUN51353.1, KUN51354.1, KUN51355.1, KUN51358.1, KUN51361.1 -> Mixed, incl. LOG family, and Hormone metabolic process
KUN51363.1, KUN51364.1, KUN51365.1, KUN51495.1, KUN51366.1 -> Mixed, incl. Orc1-like, AAA ATPase domain, and Outer membrane
KUN56538.1, KUN56539.1, PssA, psd, plcC, GlpQ5, KUN55184.1, KUN55275.1, Dak2, Dak1, ClsA, KUN54814.1, KUN54815.1, KUN54886.1, KUN54887.1, glpQ, glpF_2, glpK, KUN53538.1, KUN53946.1, GlpQ4, KUN53540.1, KUN53672.1, Sig54, GlpQ3, PlsC4, DgkA, glpF_2-2, glpK-2, GlpD1, Tgs, glpK-3, GlpF3, PlsC6, PgsA3, GlpQ2, GlpD2, KUN51952.1, KUN51744.1, EutB, EutC, KUN51350.1, PlsC2, gpsA, CdsA, PgsA1, KUN49131.1 -> Mixed, incl. Glycerophospholipid metabolism, and Alditol metabolic process
PssA, psd, plcC, GlpQ5, KUN55184.1, KUN55275.1, Dak2, Dak1, KUN54886.1, KUN54887.1, glpQ, glpF_2, glpK, KUN53538.1, KUN53946.1, GlpQ4, KUN53540.1, KUN53672.1, Sig54, GlpQ3, PlsC4, DgkA, glpF_2-2, glpK-2, GlpD1, Tgs, glpK-3, GlpF3, PlsC6, PgsA3, GlpQ2, GlpD2, KUN51952.1, EutB, EutC, PlsC2, gpsA, CdsA, PgsA1, KUN49131.1 -> Glycerophospholipid metabolism, and Alditol metabolic process
PssA, psd, plcC, GlpQ5, KUN55184.1, KUN55275.1, Dak2, Dak1, glpQ, glpF_2, glpK, KUN53672.1, Sig54, GlpQ3, PlsC4, DgkA, glpF_2-2, glpK-2, GlpD1, Tgs, glpK-3, GlpF3, PlsC6, PgsA3, GlpQ2, GlpD2, KUN51952.1, EutB, EutC, PlsC2, gpsA, CdsA, PgsA1, KUN49131.1 -> Glycerophospholipid metabolism, and Alditol metabolic process
GlpQ5, KUN55184.1, KUN55275.1, Dak2, Dak1, glpQ, glpF_2, glpK, glpF_2-2, glpK-2, GlpD1, glpK-3, GlpF3, GlpQ2, GlpD2, KUN51952.1, EutB, EutC, KUN49131.1 -> Mixed, incl. glycerol-3-phosphate metabolic process, and Aquaporin-like
glpQ, glpF_2, glpK, glpF_2-2, glpK-2, GlpD1, glpK-3, GlpF3, GlpD2, KUN51952.1, KUN49131.1 -> glycerol-3-phosphate metabolic process, and Aquaporin-like
glpK, glpF_2-2, glpK-2, GlpD1, GlpD2 -> glycerol-3-phosphate metabolic process
PssA, psd, plcC, PlsC4, DgkA, Tgs, PlsC6, PgsA3, PlsC2, gpsA, CdsA, PgsA1 -> Glycerophospholipid metabolism
PlsC4, DgkA, Tgs, PlsC6, PlsC2, gpsA -> Phosphatidic acid metabolic process, and O-acyltransferase activity
PssA, psd, plcC, PgsA3, CdsA, PgsA1 -> Phospholipid metabolism, and Phosphoesterase
KUN54886.1, KUN54887.1, KUN53538.1, KUN53946.1, GlpQ4, KUN53540.1 -> Mixed, incl. Lysine biosynthetic process via aminoadipic acid, and Glycerophosphoryl diester phosphodiesterase family
KUN56538.1, KUN56539.1, ClsA, KUN54814.1, KUN54815.1, KUN51744.1, KUN51350.1 -> Mixed, incl. Multicopper oxidase, and Protein of unknown function DUF6281
KUN56614.1, GbsA2, PcaL2, KUN55933.1, rutR, AroE2, KUN55936.1, PcaL1, PcaB, PcaG, PcaH, KUN55527.1, betB_2, KUN54972.1, KUN54973.1, KUN54974.1, KUN54975.1, KUN54976.1, fldA, XylE, benK, KUN55432.1, KUN55374.1, AspC2, ectA, ectB, ectC, ectD, KUN53945.1, AdhA10, BlaB4, KUN53516.1, solA, KUN53518.1, betB_1, KUN53520.1, KUN53521.1, pcaC, AQJ43_19895, KUN51813.1, KUN51814.1, KUN51815.1, KUN51900.1, KUN51533.1, KUN51562.1, KUN50515.1, KUN49778.1 -> Mixed, incl. Glycine, serine and threonine metabolism, and Benzoate degradation
KUN56614.1, GbsA2, AspC2, ectA, ectB, ectC, ectD, KUN53945.1, AdhA10, BlaB4, KUN53516.1, solA, KUN53518.1, betB_1, KUN53520.1, KUN53521.1, AQJ43_19895, KUN51813.1, KUN51814.1, KUN51815.1, KUN51900.1, KUN51562.1, KUN50515.1, KUN49778.1 -> Mixed, incl. Ectoine metabolic process, and Protein homooligomerization
KUN56614.1, GbsA2, KUN53945.1, AdhA10, BlaB4, KUN53516.1, solA, KUN53518.1, betB_1, KUN53521.1 -> Mixed, incl. Glucose-methanol-choline oxidoreductase, and Aldehyde dehydrogenase (NAD+) activity
AdhA10, BlaB4, KUN53516.1, solA, KUN53518.1 -> Sarcosine oxidase, gamma subunit family , and Response to organic substance
AspC2, ectA, ectB, ectC, ectD, AQJ43_19895, KUN51813.1, KUN51814.1, KUN51815.1, KUN51900.1, KUN50515.1, KUN49778.1 -> Mixed, incl. Ectoine metabolic process, and Maleate isomerase activity
ectA, ectB, ectC, ectD, KUN50515.1 -> Ectoine biosynthetic process
KUN51813.1, KUN51814.1, KUN51815.1, KUN51900.1, KUN49778.1 -> Maleate isomerase activity, and Luciferase family oxidoreductase, group 1
PcaL2, KUN55933.1, rutR, AroE2, KUN55936.1, PcaL1, PcaB, PcaG, PcaH, KUN55527.1, betB_2, KUN54972.1, KUN54973.1, KUN54974.1, KUN54975.1, KUN54976.1, fldA, XylE, benK, pcaC -> Benzoate degradation, and Xylose isomerase-like superfamily
PcaL2, KUN55933.1, rutR, AroE2, KUN55936.1, PcaL1, PcaB, PcaG, PcaH, KUN55527.1, pcaC -> Degradation of aromatic compounds, and Shikimate 3-dehydrogenase (NADP+) activity
PcaL2, PcaL1, PcaB, PcaG, PcaH, pcaC -> 4-carboxymuconolactone decarboxylase, and 3,4-dihydroxybenzoate catabolic process
KUN54612.1, KUN53590.1, KUN52879.1, rpsC, infA_1 -> Mixed, incl. K Homology domain, type 2, and RNA-binding domain, S1, IF1 type
KUN54974.1, KUN54975.1, KUN54976.1, fldA, XylE -> Mixed, incl. Chlorocyclohexane and chlorobenzene degradation, and Putative deacetylase LmbE-like domain superfamily
AdhA4, KUN56509.1, AdhA5, AdhA6, Fdh, KUN55860.1, DraG1, DcoH, AdhA3, AdhA2, KUN55218.1, adc, FadC7, KUN55288.1, AdhA1, AdhA8, KUN54556.1, KUN53829.1, KUN53429.1, ThcA, KUN53066.1, KUN53067.1, KUN53068.1, dhaA, KUN52055.1, KUN52056.1, KUN52057.1, KUN50701.1, KUN49746.1, FdhA -> Mixed, incl. Alcohol dehydrogenase GroES-like domain, and Biosynthesis of type II polyketide products
AdhA5, AdhA6, Fdh, AdhA3, AdhA2, KUN55218.1, adc, FadC7, KUN55288.1, AdhA1, AdhA8, KUN54556.1, KUN53829.1, KUN53429.1, ThcA, KUN53066.1, KUN53067.1, KUN53068.1, dhaA, KUN52055.1, KUN52056.1, KUN52057.1, KUN50701.1, KUN49746.1, FdhA -> Alcohol dehydrogenase-like, N-terminal, and Biosynthesis of type II polyketide products
AdhA5, AdhA6, Fdh, AdhA2, AdhA1, AdhA8, KUN54556.1, KUN53429.1, ThcA, KUN53066.1, KUN53067.1, KUN53068.1, dhaA, KUN52055.1, KUN52056.1, KUN52057.1, KUN50701.1, KUN49746.1, FdhA -> Chloroalkane and chloroalkene degradation, and Alcohol dehydrogenase-like, N-terminal
AdhA5, AdhA6, AdhA2, AdhA1, AdhA8, KUN54556.1, ThcA, KUN53066.1, KUN53067.1, KUN53068.1, dhaA, KUN50701.1, KUN49746.1 -> Mixed, incl. Naphthalene degradation, and Tautomerase enzyme
AdhA6, AdhA2, AdhA1, KUN54556.1, ThcA, dhaA -> Naphthalene degradation, and Chlorocyclohexane and chlorobenzene degradation
AdhA3, KUN55218.1, adc, FadC7, KUN55288.1, KUN53829.1 -> Mixed, incl. Biosynthesis of type II polyketide products, and Acetoacetate decarboxylase
AdhA4, KUN56509.1, KUN55860.1, DraG1, DcoH -> Mixed, incl. Diol metabolic process, and MmyB-like transcription regulator ligand binding
KUN51405.1, KUN51406.1, KUN51501.1, KUN47260.1, KUN47261.1 -> Haloacid dehalogenase-like hydrolase, and Fumarylacetoacetase-like, C-terminal
PdxH2, pdxH, KUN55787.1, KUN55789.1, KUN55996.1, KUN54687.1, ruvB, ruvA, ruvC, KUN53627.1, PdxT, pdxS, KUN53630.1, KUN53631.1, PlsC5, PgsA2, KUN53635.1, KUN52909.1, KUN52910.1, Ino1, KUN52912.1, KUN52975.1, KUN52976.1, BldC, KUN51574.1, KUN51699.1, recR, KUN51576.1, Sig40, KUN51579.1, KUN51605.1, KUN51606.1, nhaA, Int2, KUN51064.1, suhB_2, KUN51066.1, KUN50568.1, KUN50569.1, suhB_1 -> Mixed, incl. Pyridoxal phosphate metabolic process, and DNA recombination
PdxH2, pdxH, KUN54687.1, ruvB, ruvA, ruvC, KUN53627.1, PdxT, pdxS, KUN53630.1, KUN53631.1, PlsC5, PgsA2, KUN53635.1, KUN52975.1, KUN52976.1, BldC, KUN51574.1, KUN51699.1, recR, KUN51576.1, Sig40, KUN51579.1, KUN51605.1, KUN51606.1, nhaA -> Mixed, incl. Pyridoxal phosphate metabolic process, and DNA recombination
PdxH2, pdxH, KUN54687.1, ruvB, ruvA, ruvC, KUN53627.1, PdxT, pdxS, KUN53630.1, KUN53631.1, PlsC5, PgsA2, KUN53635.1, KUN52975.1, KUN52976.1, BldC, KUN51605.1, KUN51606.1, nhaA -> Mixed, incl. Pyridoxal phosphate metabolic process, and Holliday junction helicase complex
PdxH2, pdxH, ruvB, ruvA, ruvC, KUN53627.1, PdxT, pdxS, KUN53630.1, KUN53631.1, PlsC5, PgsA2, KUN53635.1 -> Mixed, incl. Pyridoxal phosphate metabolic process, and Holliday junction helicase complex
KUN53630.1, KUN53631.1, PlsC5, PgsA2, KUN53635.1 -> Mixed, incl. Ubiquitin-like protein transferase activity, and CDP-alcohol phosphatidyltransferase
KUN54687.1, KUN52975.1, KUN52976.1, BldC, KUN51605.1, KUN51606.1, nhaA -> Mixed, incl. Sodium, and SEC-C motif
KUN51574.1, KUN51699.1, recR, KUN51576.1, Sig40, KUN51579.1 -> Mixed, incl. Helix-hairpin-helix motif, and RNA polymerase sigma-E factor, actinobacteria
